Organism: Plasticicumulans lactativorans. Proteins placed by automatic annotation (unreviewed entries).

Sub-pathway: KDO(2)-lipid A from CMP-3-deoxy-D-manno-octulosonate and lipid IV(A)
Step 3 of 4: Kdo2-lipid IVA acyltransferase (EC 2.3.1.241). Genes: lpxL (EV699_1072, A0A4V2SD18)
  an alpha-Kdo-(2->4)-alpha-Kdo-(2->6)-lipid IVA + a fatty acyl-[ACP] = an alpha-Kdo-(2->4)-alpha-Kdo-(2->6)-(acyl)-lipid IVA + holo-[ACP] [RHEA:69396]

Not placed at a step:
Other members. Genes: acpP (EV699_103188, A0A4R2L6W0)

Pathway: KDO(2)-lipid A biosynthesis (glycolipid biosynthesis) in Plasticicumulans lactativorans.
